# Protein biosynthesis > organelle machinery > translation elongation

Organism: Trochodendron aralioides
Source: MapMan bin assignment (PLAZA 5.0)

Protein biosynthesis > organelle machinery > translation elongation > elongation factor (EF-Tu) (3):
TAR374G0115 TAR622G0019 TAR636G2522

Protein biosynthesis > organelle machinery > translation elongation > elongation factor (EF-Ts) (2):
- TAR383G0462
- TAR629G0946

Protein biosynthesis > organelle machinery > translation elongation > elongation factor (EF-G) (3):
TAR375G0970, TAR375G0518, TAR374G0319

Protein biosynthesis > organelle machinery > translation elongation > elongation factor (EF-P) (3):
- TAR267G0001
- TAR636G3506
- TAR369G1115

Identifier: 17.7.4
Parent bin: Protein biosynthesis > organelle machinery
Child terms with annotated genes: Protein biosynthesis > organelle machinery > translation elongation > elongation factor (EF-Tu) (3); Protein biosynthesis > organelle machinery > translation elongation > elongation factor (EF-Ts) (2); Protein biosynthesis > organelle machinery > translation elongation > elongation factor (EF-G) (3); Protein biosynthesis > organelle machinery > translation elongation > elongation factor (EF-P) (3)
